Vesicle trafficking > post-Golgi trafficking > target membrane fusion > membrane fusion complexes > Qa-type SNARE components > SYP2-group component
Triticum turgidum, MapMan bin assignment (PLAZA 5.0)

Identifier: 22.3.5.1.1.2
Parent bin: Vesicle trafficking > post-Golgi trafficking > target membrane fusion > membrane fusion complexes > Qa-type SNARE components

Genes assigned to this bin (4):
TRITD3Av1G081910, TRITD3Bv1G086740, TRITD6Av1G171460, TRITD6Bv1G158460
